Organism: Platysternon megacephalum. Proteins placed by automatic annotation (unreviewed entries).

Sub-pathway: L-ascorbate from UDP-alpha-D-glucuronate
Step 4 of 4: L-gulonolactone oxidase (EC 1.1.3.8). Genes: DR999_PMT16087 (A0A4D9DYP8)
  L-gulono-1,4-lactone + O2 = L-ascorbate + H2O2 + H(+) [RHEA:32363]

Pathway: L-ascorbate biosynthesis via UDP-alpha-D-glucuronate pathway (cofactor biosynthesis) in Platysternon megacephalum.
